Glycolysis / Gluconeogenesis - Naumovozyma dairenensis
KEGG pathway ndi00010
Organism: Naumovozyma dairenensis (Eukaryotes > Fungi > Ascomycetes > Saccharomycetes)
Derived from the reference map by orthology, which does not show that the pathway is active here.
Class: Metabolism > Carbohydrate metabolism

[Glycolysis (Embden-Meyerhof pathway), glucose => pyruvate (module M00001, complete in this genome)]
Step 1: alpha-D-Glucose => alpha-D-Glucose 6-phosphate. ATP + alpha-D-Glucose <=> ADP + alpha-D-Glucose 6-phosphate (R01786, EC 2.7.1.1). Catalysed by hexokinase: NDAI0A00320 (NDAI_0A00320), NDAI0B06350 (NDAI_0B06350), NDAI0F04460 (NDAI_0F04460), NDAI0I03320 (NDAI_0I03320), NDAI0J02790 (NDAI_0J02790).
Step 2: alpha-D-Glucose 6-phosphate <=> D-Fructose 6-phosphate (R13199, EC 5.3.1.9). Catalysed by glucose-6-phosphate isomerase: NDAI0C05500 (NDAI_0C05500).
Step 3: D-Fructose 6-phosphate => D-Fructose 1,6-bisphosphate. ATP + D-Fructose 6-phosphate <=> ADP + D-Fructose 1,6-bisphosphate (R00756, EC 2.7.1.11). Catalysed by 6-phosphofructokinase 1: NDAI0D02620 (NDAI_0D02620), NDAI0I00590 (NDAI_0I00590).
Step 4: D-Fructose 1,6-bisphosphate <=> Glycerone phosphate + D-Glyceraldehyde 3-phosphate (R01068, EC 4.1.2.13). Catalysed by fructose-bisphosphate aldolase, class II: NDAI0C00650 (NDAI_0C00650).
Step 5: Glycerone phosphate <=> D-Glyceraldehyde 3-phosphate. D-Glyceraldehyde 3-phosphate <=> Glycerone phosphate (R01015, EC 5.3.1.1). Catalysed by triosephosphate isomerase (TIM): NDAI0A05560 (NDAI_0A05560).
Step 6: D-Glyceraldehyde 3-phosphate <=> 3-Phospho-D-glyceroyl phosphate. D-Glyceraldehyde 3-phosphate + Orthophosphate + NAD+ <=> 3-Phospho-D-glyceroyl phosphate + NADH + H+ (R01061, EC 1.2.1.12). Catalysed by glyceraldehyde 3-phosphate dehydrogenase (phosphorylating): NDAI0C02940 (NDAI_0C02940), NDAI0C03120 (NDAI_0C03120), NDAI0D02170 (NDAI_0D02170).
Step 7: 3-Phospho-D-glyceroyl phosphate <=> 3-Phospho-D-glycerate. ATP + 3-Phospho-D-glycerate <=> ADP + 3-Phospho-D-glyceroyl phosphate (R01512, EC 2.7.2.3). Catalysed by phosphoglycerate kinase: NDAI0G05010 (NDAI_0G05010).
Step 8: 3-Phospho-D-glycerate <=> 2-Phospho-D-glycerate. 2-Phospho-D-glycerate <=> 3-Phospho-D-glycerate (R01518, EC 5.4.2.11). Catalysed by 2,3-bisphosphoglycerate-dependent phosphoglycerate mutase: NDAI0C03860 (NDAI_0C03860), NDAI0G02990 (NDAI_0G02990).
Step 9: 2-Phospho-D-glycerate <=> Phosphoenolpyruvate. 2-Phospho-D-glycerate <=> Phosphoenolpyruvate + H2O (R00658, EC 4.2.1.11). Catalysed by enolase 1/2/3: NDAI0C03420 (NDAI_0C03420).
Step 10: Phosphoenolpyruvate => Pyruvate. ATP + Pyruvate <=> ADP + Phosphoenolpyruvate (R00200, EC 2.7.1.40). Catalysed by pyruvate kinase: NDAI0E03940 (NDAI_0E03940), NDAI0H01150 (NDAI_0H01150).

[Gluconeogenesis, oxaloacetate => fructose-6P (module M00003, complete in this genome)]
Step 1: Oxaloacetate => Phosphoenolpyruvate. ATP + Oxaloacetate <=> ADP + Phosphoenolpyruvate + CO2 (R00341, EC 4.1.1.49). Catalysed by phosphoenolpyruvate carboxykinase (ATP): NDAI0E05080 (NDAI_0E05080).
Step 2: Phosphoenolpyruvate <=> 2-Phospho-D-glycerate. Reaction R00658 (NDAI0C03420), as in step 9 of module M00001.
Step 3: 2-Phospho-D-glycerate <=> 3-Phospho-D-glycerate. Reaction R01518 (NDAI0C03860, NDAI0G02990), as in step 8 of module M00001.
Step 4: 3-Phospho-D-glycerate <=> 3-Phospho-D-glyceroyl phosphate. Reaction R01512 (NDAI0G05010), as in step 7 of module M00001.
Step 5: 3-Phospho-D-glyceroyl phosphate <=> D-Glyceraldehyde 3-phosphate. Reaction R01061 (NDAI0C02940, NDAI0C03120, NDAI0D02170), as in step 6 of module M00001.
Step 6: D-Glyceraldehyde 3-phosphate <=> Glycerone phosphate. Reaction R01015 (NDAI0A05560), as in step 5 of module M00001.
Step 7: Glycerone phosphate + D-Glyceraldehyde 3-phosphate <=> D-Fructose 1,6-bisphosphate. Reaction R01068 (NDAI0C00650), as in step 4 of module M00001.
Step 8: D-Fructose 1,6-bisphosphate => D-Fructose 6-phosphate. D-Fructose 1,6-bisphosphate + H2O <=> D-Fructose 6-phosphate + Orthophosphate (R00762, EC 3.1.3.11). Catalysed by fructose-1,6-bisphosphatase I: NDAI0J02100 (NDAI_0J02100).

[Pyruvate oxidation, pyruvate => acetyl-CoA (module M00307, complete in this genome)]
Step 1: Pyruvate + Thiamin diphosphate => 2-(alpha-Hydroxyethyl)thiamine diphosphate. Pyruvate + Thiamin diphosphate <=> 2-(alpha-Hydroxyethyl)thiamine diphosphate + CO2 (R00014, EC 1.2.4.1, 4.1.1.1). Catalysed by pyruvate dehydrogenase E1 component subunit alpha: NDAI0B02340 (NDAI_0B02340); pyruvate dehydrogenase E1 component subunit beta: NDAI0F01830 (NDAI_0F01830); pyruvate decarboxylase: NDAI0A01400 (NDAI_0A01400), NDAI0A02510 (NDAI_0A02510), NDAI0C03110 (NDAI_0C03110), NDAI0D03270 (NDAI_0D03270), NDAI0E01700 (NDAI_0E01700).
Step 2: 2-(alpha-Hydroxyethyl)thiamine diphosphate + Enzyme N6-(lipoyl)lysine <=> [Dihydrolipoyllysine-residue acetyltransferase] S-acetyldihydrolipoyllysine + Thiamin diphosphate (R03270, EC 1.2.4.1). Catalysed by pyruvate dehydrogenase E1 component subunit alpha: NDAI0B02340; pyruvate dehydrogenase E1 component subunit beta: NDAI0F01830.
Step 3: [Dihydrolipoyllysine-residue acetyltransferase] S-acetyldihydrolipoyllysine <=> Acetyl-CoA + Enzyme N6-(dihydrolipoyl)lysine. Acetyl-CoA + Enzyme N6-(dihydrolipoyl)lysine <=> CoA + [Dihydrolipoyllysine-residue acetyltransferase] S-acetyldihydrolipoyllysine (R02569, EC 2.3.1.12). Catalysed by pyruvate dehydrogenase E2 component (dihydrolipoyllysine-residue acetyltransferase): NDAI0F02400 (NDAI_0F02400).
Alternative to steps 1-3: Pyruvate => Acetyl-CoA. Pyruvate + CoA + NAD+ <=> Acetyl-CoA + CO2 + NADH + H+ (R00209, EC 1.2.1.104). Catalysed by pyruvate dehydrogenase E1 component subunit alpha: NDAI0B02340; pyruvate dehydrogenase E1 component subunit beta: NDAI0F01830; dihydrolipoyl dehydrogenase: NDAI0C06400 (NDAI_0C06400); pyruvate dehydrogenase E2 component (dihydrolipoyllysine-residue acetyltransferase): NDAI0F02400.
Step 4: Enzyme N6-(dihydrolipoyl)lysine <=> Enzyme N6-(lipoyl)lysine. Enzyme N6-(dihydrolipoyl)lysine + NAD+ <=> Enzyme N6-(lipoyl)lysine + NADH + H+ (R07618, EC 1.8.1.4). Catalysed by dihydrolipoyl dehydrogenase: NDAI0C06400.

[Further reactions]
alpha-D-Glucose <=> beta-D-Glucose (R01602, EC 5.1.3.3). Catalysed by aldose 1-epimerase: NDAI0A07280 (NDAI_0A07280).
beta-D-Glucose => beta-D-Glucose 6-phosphate. ATP + beta-D-Glucose <=> ADP + beta-D-Glucose 6-phosphate (R01600, EC 2.7.1.1). Catalysed by hexokinase: NDAI0A00320, NDAI0B06350, NDAI0F04460, NDAI0I03320, NDAI0J02790.
alpha-D-Glucose 6-phosphate <=> beta-D-Glucose 6-phosphate (R02739, EC 5.1.3.15, 5.3.1.9). Catalysed by glucose-6-phosphate 1-epimerase: NDAI0H02300 (NDAI_0H02300); glucose-6-phosphate isomerase: NDAI0C05500.
alpha-D-Glucose 6-phosphate <=> beta-D-Fructose 6-phosphate (R02740, EC 5.3.1.9). Catalysed by glucose-6-phosphate isomerase: NDAI0C05500.
Acetate => Acetyl-CoA. ATP + Acetate + CoA <=> AMP + Diphosphate + Acetyl-CoA (R00235, EC 6.2.1.1). Catalysed by acetyl-CoA synthetase: NDAI0A01240 (NDAI_0A01240), NDAI0G02350 (NDAI_0G02350), NDAI0H02010 (NDAI_0H02010).
2-(alpha-Hydroxyethyl)thiamine diphosphate => Acetaldehyde. Acetaldehyde + Thiamin diphosphate <=> 2-(alpha-Hydroxyethyl)thiamine diphosphate (R00755, EC 4.1.1.1). Catalysed by pyruvate decarboxylase: NDAI0A01400, NDAI0A02510, NDAI0C03110, NDAI0D03270, NDAI0E01700.
Acetaldehyde <=> Acetate. Acetaldehyde + NAD+ + H2O <=> Acetate + NADH + H+ (R00710, EC 1.2.1.3). Catalysed by aldehyde dehydrogenase (NAD+): NDAI0A03250 (NDAI_0A03250), NDAI0A08890 (NDAI_0A08890), NDAI0E02900 (NDAI_0E02900), NDAI0E04930 (NDAI_0E04930), NDAI0H02390 (NDAI_0H02390), NDAI0H03250 (NDAI_0H03250).
Ethanol <=> Acetaldehyde. Ethanol + NADP+ <=> Acetaldehyde + NADPH + H+ (R00746, EC 1.1.1.2). Catalysed by alcohol dehydrogenase (NADP+): NDAI0A08470 (NDAI_0A08470), NDAI0G04880 (NDAI_0G04880), NDAI0H02940 (NDAI_0H02940), NDAI0H02950 (NDAI_0H02950).
Ethanol <=> Acetaldehyde. Ethanol + NAD+ <=> Acetaldehyde + NADH + H+ (R00754, EC 1.1.1.1). Catalysed by S-(hydroxymethyl)glutathione dehydrogenase / alcohol dehydrogenase: NDAI0A01890 (NDAI_0A01890); alcohol dehydrogenase, propanol-preferring: NDAI0A06930 (NDAI_0A06930), NDAI0H02160 (NDAI_0H02160).
D-Glucose 1-phosphate <=> alpha-D-Glucose 6-phosphate (R00959, EC 5.4.2.2). Catalysed by phosphoglucomutase: NDAI0C02220 (NDAI_0C02220), NDAI0E02080 (NDAI_0E02080), NDAI0H02350 (NDAI_0H02350), NDAI0K00410 (NDAI_0K00410).

[Modules complete in this genome]
Glycolysis, core module involving three-carbon compounds (M00002)
Gluconeogenesis, oxaloacetate => fructose-6P (M00003)
Glycolysis (Embden-Meyerhof pathway), glucose => pyruvate (M00001)
Pyruvate oxidation, pyruvate => acetyl-CoA (M00307)
